A KEGG organism pathway
Organism: Paraconexibacter sp. AEG42_29 (Prokaryotes > Bacteria > Actinomycetota > Paraconexibacter)
Projected from a reference pathway through KEGG orthologs, so not all of it need apply to this organism.
Only part of this genome's gene assignments is listed here.

Reaction sequence 1:
1. 3-Phospho-D-glycerate <=> 3-Phosphonooxypyruvate. 3-Phospho-D-glycerate + NAD+ <=> 3-Phosphonooxypyruvate + NADH + H+ (R01513, EC 1.1.1.95). Catalysed by D-3-phosphoglycerate dehydrogenase / 2-oxoglutarate reductase: serA (DSM112329_02373).
2. 3-Phosphonooxypyruvate <=> O-Phospho-L-serine. O-Phospho-L-serine + 2-Oxoglutarate <=> 3-Phosphonooxypyruvate + L-Glutamate (R04173, EC 2.6.1.52). Catalysed by phosphoserine aminotransferase: serC (DSM112329_02372).
3. O-Phospho-L-serine => L-Serine. O-Phospho-L-serine + H2O <=> L-Serine + Orthophosphate (R00582, EC 3.1.3.3). Catalysed by phosphoserine phosphatase: pspA_1 (DSM112329_00115), pspA_2 (DSM112329_00141).

Reaction sequence 2 (genes listed for only part of it):
1. L-Aspartate => 4-Phospho-L-aspartate. ATP + L-Aspartate <=> ADP + 4-Phospho-L-aspartate (R00480, EC 2.7.2.4). Catalysed by aspartate kinase: ask (DSM112329_04400).
2. 4-Phospho-L-aspartate => L-Aspartate 4-semialdehyde. L-Aspartate 4-semialdehyde + Orthophosphate + NADP+ <=> 4-Phospho-L-aspartate + NADPH + H+ (R02291, EC 1.2.1.11). Catalysed by aspartate-semialdehyde dehydrogenase: asd (DSM112329_04399).
3. L-Aspartate 4-semialdehyde <=> L-Homoserine. L-Homoserine + NAD+ <=> L-Aspartate 4-semialdehyde + NADH + H+ (R01773, EC 1.1.1.3). Catalysed by homoserine dehydrogenase: hom (DSM112329_03893). Alternatively: L-Homoserine + NADP+ <=> L-Aspartate 4-semialdehyde + NADPH + H+ (R01775, EC 1.1.1.3). Catalysed by homoserine dehydrogenase: hom.
4. L-Homoserine => O-Phospho-L-homoserine. ATP + L-Homoserine <=> ADP + O-Phospho-L-homoserine (R01771, EC 2.7.1.39). Catalysed by homoserine kinase: thrB (DSM112329_03890).
5. O-Phospho-L-homoserine => L-Threonine. Reaction R01466.

Reaction sequence 3 (genes listed for only part of it):
1. Betaine => N,N-Dimethylglycine. Reaction R13016.
2. N,N-Dimethylglycine => Sarcosine. Reaction R01564 or R01565 or R13028.
3. Sarcosine => Glycine. Sarcosine + H2O + Oxygen <=> Glycine + Formaldehyde + Hydrogen peroxide (R00610, EC 1.5.3.1). Catalysed by sarcosine oxidase: soxA (DSM112329_01824).
4. Glycine <=> L-Serine. 5,10-Methylenetetrahydrofolate + Glycine + H2O <=> Tetrahydrofolate + L-Serine (R00945, EC 2.1.2.1). Catalysed by glycine hydroxymethyltransferase: glyA1 (DSM112329_01588).
5. L-Serine => Pyruvate. L-Serine <=> Pyruvate + Ammonia (R00220, EC 4.3.1.19). Catalysed by threonine dehydratase: tdcB (DSM112329_03839).

Further reactions:
* L-Aspartate 4-semialdehyde => L-2,4-Diaminobutanoate. L-Glutamate + L-Aspartate 4-semialdehyde <=> 2-Oxoglutarate + L-2,4-Diaminobutanoate (R06977, EC 2.6.1.76). Catalysed by diaminobutyrate-2-oxoglutarate transaminase: dat (DSM112329_05068).
* Betaine aldehyde => Betaine. Betaine aldehyde + NAD+ + H2O <=> Betaine + NADH + 2 H+ (R02565, EC 1.2.1.8). Catalysed by betaine-aldehyde dehydrogenase: prr (DSM112329_01387).
* Betaine aldehyde => Betaine. Betaine aldehyde + NADP+ + H2O <=> Betaine + NADPH + 2 H+ (R02566, EC 1.2.1.8). Catalysed by betaine-aldehyde dehydrogenase: prr.
* Glycine + Lipoylprotein <=> [Protein]-S8-aminomethyldihydrolipoyllysine + CO2 (R03425, EC 1.4.4.2). Catalysed by glycine cleavage system P protein (glycine dehydrogenase) subunit 1: gcvPA (DSM112329_02182).
* [Protein]-S8-aminomethyldihydrolipoyllysine + Tetrahydrofolate <=> Dihydrolipoylprotein + 5,10-Methylenetetrahydrofolate + Ammonia (R04125, EC 2.1.2.10). Catalysed by glycine cleavage system T protein (aminomethyltransferase): gcvT_2 (DSM112329_02180).
* L-Threonine <=> Glycine. L-Threonine <=> Glycine + Acetaldehyde (R00751, EC 4.1.2.48). Catalysed by threonine aldolase: ltaE (DSM112329_01024).
* Glycine => Glyoxylate. Glycine + H2O + Oxygen <=> Glyoxylate + Ammonia + Hydrogen peroxide (R00366, EC 1.4.3.3). Catalysed by D-amino-acid oxidase: aao (DSM112329_03642).
* Glycine <=> L-2-Amino-3-oxobutanoic acid. Acetyl-CoA + Glycine <=> CoA + L-2-Amino-3-oxobutanoic acid (R00371, EC 2.3.1.29). Catalysed by glycine C-acetyltransferase: bioF_1 (DSM112329_01403).
* Aminoacetone => Methylglyoxal. Aminoacetone + H2O + Oxygen <=> Methylglyoxal + Ammonia + Hydrogen peroxide (R02529, EC 1.4.3.4). Catalysed by monoamine oxidase: DSM112329_00421.
* Glycine <=> Glyoxylate. Glycine + 2-Oxoglutarate <=> Glyoxylate + L-Glutamate (R00372, EC 2.6.1.44). Catalysed by alanine-glyoxylate transaminase / serine-glyoxylate transaminase / serine-pyruvate transaminase: pucG (DSM112329_00535).
* Glycine <=> L-Allothreonine. L-Allothreonine <=> Glycine + Acetaldehyde (R06171, EC 4.1.2.48). Catalysed by threonine aldolase: ltaE.
* L-Threonine => 2-Oxobutanoate. L-Threonine <=> 2-Oxobutanoate + Ammonia (R00996, EC 4.3.1.19). Catalysed by threonine dehydratase: tdcB.
* L-Serine <=> Hydroxypyruvate. L-Serine + Pyruvate <=> Hydroxypyruvate + L-Alanine (R00585, EC 2.6.1.51). Catalysed by alanine-glyoxylate transaminase / serine-glyoxylate transaminase / serine-pyruvate transaminase: pucG.
* L-Serine <=> Glycine. L-Serine + Glyoxylate <=> Hydroxypyruvate + Glycine (R00588, EC 2.6.1.45). Catalysed by alanine-glyoxylate transaminase / serine-glyoxylate transaminase / serine-pyruvate transaminase: pucG.
* L-Serine => L-Tryptophan. L-Serine + Indoleglycerol phosphate <=> L-Tryptophan + D-Glyceraldehyde 3-phosphate + H2O (R02722, EC 4.2.1.20). Catalysed by tryptophan synthase alpha chain: trpA (DSM112329_03203).
* D-Glycerate => 2-Phospho-D-glycerate. D-Glycerate + ATP <=> 2-Phospho-D-glycerate + ADP (R08572, EC 2.7.1.165). Catalysed by glycerate 2-kinase: garK (DSM112329_05113).
* 2-Phospho-D-glycerate <=> 3-Phospho-D-glycerate (R01518, EC 5.4.2.12). Catalysed by 2,3-bisphosphoglycerate-independent phosphoglycerate mutase: gpmI (DSM112329_01744); 2,3-bisphosphoglycerate-independent phosphoglycerate mutase: apgM (DSM112329_00628).

Other genes on the map:
* gcvH (DSM112329_02181): glycine cleavage system H protein [K02437]

Name of this pathway: Glycine, serine and threonine metabolism - Paraconexibacter sp. AEG42_29
KEGG pathway parq00260
Class: Metabolism > Amino acid metabolism

Modules complete in this genome:
* Serine biosynthesis, glycerate-3P => serine (M00020)
